Organism: Homo sapiens
Evidence: text mining, prediction, high-throughput screens or automatic expansion of pathway diagrams; not curated as such by hand

Text-mined or predicted regulation:
Transcription factors without a cited paper, each regulates transcription of [this gene product]: ARID3A, ARNT, ATF3, BACH1, CEBPB, CLOCK, CREB1, DUX4, EOMES, FOSL2, FOXA2, FOXP1, GATA3, GRHL2, GTF2B, HNF4G, HOXB13, JUN, JUND, MAFB, MAFF, MAFG, MAFK, NANOG, NME2, NR2F6, NR3C1, ONECUT1, PAX8, PDX1, POU2F1, POU4F2, POU5F1, RELA, RELB, RUNX1, SIX2, SMAD3, SMAD4, SOX10, SP1, SPIB, STAT3, TEAD4, TP63, XBP1, ZNF92 [ReMap, DoRothEA confidence D]; CEBPA, EGR1, ESR1, HIF1A, PRDM14, SPI1, STAT1, TFAP2C, TP53 [PAZAR, DoRothEA confidence D]; CTCF, FOS, FOXA1, HNF4A, SOX2 [PAZAR, ReMap, DoRothEA confidence B]; ERG, FOXO1, PPARG, TEAD1 [ARACNe-GTEx, ReMap, DoRothEA confidence C]; GATA2, MITF, TAL1 [ARACNe-GTEx, PAZAR, ReMap, DoRothEA confidence B]; RUNX2 [JASPAR, ReMap, DoRothEA confidence C]; VDR [HOCOMOCO, ReMap, DoRothEA confidence C]

Target: PTPRM
Identifier: P28827
Protein name: Receptor-type tyrosine-protein phosphatase mu